Pyruvate fermentation in Lachnobacterium bovis

Class: Fermentation. Proteins placed by automatic annotation (unreviewed entries).

Sub-pathway: formate from pyruvate
Step 1 of 1: formate C-acetyltransferase (EC 2.3.1.54). Genes: SAMN02910429_02176 (A0A1H9UMT6)
  formate + acetyl-CoA = pyruvate + CoA [RHEA:11844]
